A KEGG organism pathway
Organism: Rhinolophus hipposideros (lesser horseshoe bat) (Eukaryotes > Animals > Mammals > Chiroptera)
Genes are placed on KEGG's reference pathway by orthology. The organism may not use every step.
Only part of this genome's gene assignments is listed here.

Interactions and regulation (reference wiring, genes placed by orthology)
- Methanearsonous acid inhibits SDHC and COX4I1 group (COX4I1, COX4I2, COX5A, COX6A1, COX6A2, COX6B2, COX6B1, COX6C, COX7A2, COX7A1, COX7A2L, COX7B, COX7B2, COX7C, COX8A, LOC308495300, LOC308498971, LOC308492909, LOC308496936, LOC308501385, LOC308507427, LOC308507486, LOC308509489, LOC308501816, LOC308503697, LOC308494910, LOC308508311, LOC308509971, LOC308494726, LOC308496792, LOC308497633, LOC308499850).
- Dimethylarsinous acid inhibits SDHC.
- Cadmium inhibits UQCRC2 group (UQCRC2, UQCRH, UQCRQ, UQCR10).
- Lead inhibits CAT.
- Benzo[a]pyrene activates AHR.
- AHR induces expression of CYP1A1 and CYP1B1.
- 2,3,7,8-Tetrachlorodibenzodioxin activates AHR.
- 2,2',4,4'-Tetrabromodiphenyl ether indirectly induces expression of the complex of NOX4 + CYBA.
- The complex of NOX4 + CYBA activates Superoxide.
- 4-(N-Nitrosomethylamino)-1-(3-pyridyl)-1-butanone indirectly induces expression of the complex of CYBA + NCF2.
- The complex of CYBA + NCF2 activates Superoxide.
- HGF activates MET.
- MET activates PIK3R1 group (PIK3R1, PIK3R2, PIK3CA, PIK3CD, PIK3CB, LOC308500685) and GRB2.
- GRB2 activates SOS2/SOS1.
- SOS2/SOS1 activates NRAS.
- NRAS activates RAF1/ARAF and MAPK13/MAPK14/MAPK12.
- RAF1/ARAF activates MAP2K2 by phosphorylation.
- MAP2K2 activates MAPK1/MAPK3 by phosphorylation.
- MAPK1/MAPK3 activates FOS.
- MAPK13/MAPK14/MAPK12 activates FOS.
- PIK3R1 group activates Phosphatidylinositol-3,4,5-trisphosphate.
- Phosphatidylinositol-3,4,5-trisphosphate inhibits PTEN by dephosphorylation.
- Phosphatidylinositol-3,4,5-trisphosphate activates AKT2/AKT3/AKT1 and PDPK1.
- AKT2/AKT3/AKT1 inhibits FOXO3 and BAD by phosphorylation.
- PDPK1 activates AKT2/AKT3/AKT1 by phosphorylation.
- Benzo[a]pyrene indirectly induces expression of the complex of CYBA + NCF2.
- EGFR activates GRB2 and PIK3R1 group.
- Reactive oxygen species inhibits PTEN, PTPN1 and PTPRJ/PTPN11/LOC308501149.
- Reactive oxygen species activates MAP3K5, CHUK/IKBKB/IKBKG, PLD2/PLD1, MAP3K14 and HIF1A.
- MAP3K5 activates MAP2K4/MAP2K7/LOC308490931 and MAPK13/MAPK14/MAPK12.
- MAP2K4/MAP2K7/LOC308490931 activates MAPK9/MAPK10/MAPK8 by phosphorylation.
- MAPK9/MAPK10/MAPK8 activates FOS.
- PTPN1 inhibits MET by dephosphorylation.
- PTPRJ/PTPN11/LOC308501149 inhibits SRC.
- SRC activates ABL1/ABL2.
- SRC activates PRKCD by phosphorylation.
- CHUK/IKBKB/IKBKG phosphorylates NFKBIA.
- MAP3K14 activates RELA/NFKB1.
- NFE2L2 induces expression of AKR1A1.

Genes
- AKR1A1 (308500648): alcohol dehydrogenase (NADP+) [K00002; EC 1.1.1.2]
- SDHC (308487530): succinate dehydrogenase (ubiquinone) cytochrome b560 subunit [K00236]
- UQCRC2 (308493821): ubiquinol-cytochrome c reductase core subunit 2 [K00415]
- UQCRH (308501427): ubiquinol-cytochrome c reductase subunit 6 [K00416]
- UQCRQ (308491396): ubiquinol-cytochrome c reductase subunit 8 [K00418]
- UQCR10 (308492454): ubiquinol-cytochrome c reductase subunit 9 [K00419]
- PIK3CA (308489018): phosphatidylinositol-4,5-bisphosphate 3-kinase catalytic subunit alpha/beta/delta [K00922; EC 2.7.1.153]
- PIK3CD (308501275): phosphatidylinositol-4,5-bisphosphate 3-kinase catalytic subunit alpha/beta/delta [K00922; EC 2.7.1.153]
- PIK3CB (308507213): phosphatidylinositol-4,5-bisphosphate 3-kinase catalytic subunit alpha/beta/delta [K00922; EC 2.7.1.153]
- PTEN (308508443): phosphatidylinositol-3,4,5-trisphosphate 3-phosphatase and dual-specificity protein phosphatase PTEN [K01110; EC 3.1.3.16, 3.1.3.48, 3.1.3.67]
- PLD2 (308488179): phospholipase D1/2 [K01115; EC 3.1.4.4]
- PLD1 (308507597): phospholipase D1/2 [K01115; EC 3.1.4.4]
- EPHX1 (308493389): microsomal epoxide hydrolase [K01253; EC 3.3.2.9]
- ATP5PB (308487113): F-type H+-transporting ATPase subunit b [K02127]
- ATP5F1A (308510039): F-type H+-transporting ATPase subunit alpha [K02132]
- ATP5F1B (308502276): F-type H+-transporting ATPase subunit beta [K02133; EC 7.1.2.2]
- ATP5F1E (308491257): F-type H+-transporting ATPase subunit epsilon [K02135]
- LOC308494196 (308494196): F-type H+-transporting ATPase subunit gamma [K02136]
- ATP5F1C (308499775): F-type H+-transporting ATPase subunit gamma [K02136]
- LOC308506046 (308506046): F-type H+-transporting ATPase subunit gamma [K02136]
- LOC308487347 (308487347): F-type H+-transporting ATPase subunit d [K02138]
- ATP5PD (308488038): F-type H+-transporting ATPase subunit d [K02138]
- LOC308494871 (308494871): F-type H+-transporting ATPase subunit d [K02138]
- BAD (308504277): Bcl-2-antagonist of cell death [K02158]
- COX4I1 (308489774): cytochrome c oxidase subunit 4 [K02263]
- COX4I2 (308490921): cytochrome c oxidase subunit 4 [K02263]
- COX5A (308498461): cytochrome c oxidase subunit 5a [K02264]
- COX6A1 (308492442): cytochrome c oxidase subunit 6a [K02266]
- COX6A2 (308493805): cytochrome c oxidase subunit 6a [K02266]
- COX6B2 (308489618): cytochrome c oxidase subunit 6b [K02267]
- COX6B1 (308489782): cytochrome c oxidase subunit 6b [K02267]
- LOC308495300 (308495300): cytochrome c oxidase subunit 6b [K02267]
- LOC308498971 (308498971): cytochrome c oxidase subunit 6b [K02267]
- LOC308492909 (308492909): cytochrome c oxidase subunit 6c [K02268]
- LOC308496936 (308496936): cytochrome c oxidase subunit 6c [K02268]
- LOC308501385 (308501385): cytochrome c oxidase subunit 6c [K02268]
- COX6C (308506839): cytochrome c oxidase subunit 6c [K02268]
- LOC308507427 (308507427): cytochrome c oxidase subunit 6c [K02268]
- LOC308507486 (308507486): cytochrome c oxidase subunit 6c [K02268]
- LOC308509489 (308509489): cytochrome c oxidase subunit 6c [K02268]
- COX7A2 (308490507): cytochrome c oxidase subunit 7a [K02270]
- COX7A1 (308490617): cytochrome c oxidase subunit 7a [K02270]
- LOC308501816 (308501816): cytochrome c oxidase subunit 7a [K02270]
- LOC308503697 (308503697): cytochrome c oxidase subunit 7a [K02270]
- COX7A2L (308505964): cytochrome c oxidase subunit 7a [K02270]
- LOC308494910 (308494910): cytochrome c oxidase subunit 7b [K02271]
- COX7B (308495361): cytochrome c oxidase subunit 7b [K02271]
- COX7B2 (308499570): cytochrome c oxidase subunit 7b [K02271]
- LOC308508311 (308508311): cytochrome c oxidase subunit 7b [K02271]
- LOC308509971 (308509971): cytochrome c oxidase subunit 7b [K02271]
- LOC308494726 (308494726): cytochrome c oxidase subunit 7c [K02272]
- LOC308496792 (308496792): cytochrome c oxidase subunit 7c [K02272]
- LOC308497633 (308497633): cytochrome c oxidase subunit 7c [K02272]
- COX7C (308499825): cytochrome c oxidase subunit 7c [K02272]
- LOC308499850 (308499850): cytochrome c oxidase subunit 8 [K02273]
- COX8A (308504281): cytochrome c oxidase subunit 8 [K02273]
- NFKB1 (308496654): nuclear factor NF-kappa-B p105 subunit [K02580]
- PIK3R1 (308499960): phosphoinositide-3-kinase regulatory subunit alpha/beta/delta [K02649]
- LOC308500685 (308500685): phosphoinositide-3-kinase regulatory subunit alpha/beta/delta [K02649]
- PIK3R2 (308509166): phosphoinositide-3-kinase regulatory subunit alpha/beta/delta [K02649]
- SOS2 (308498430): son of sevenless [K03099]
- SOS1 (308505887): son of sevenless [K03099]
- CAT (308504386): catalase [K03781; EC 1.11.1.6]
- NDUFS8 (308503144): NADH dehydrogenase (ubiquinone) Fe-S protein 8 [K03941; EC 7.1.1.2]
- NDUFV1 (308503997): NADH dehydrogenase (ubiquinone) flavoprotein 1 [K03942; EC 7.1.1.2]
- NDUFV2 (308510095): NADH dehydrogenase (ubiquinone) flavoprotein 2 [K03943; EC 7.1.1.2]
- NDUFV3 (308509934): NADH dehydrogenase (ubiquinone) flavoprotein 3 [K03944]
- NDUFA2 (308491698): NADH dehydrogenase (ubiquinone) 1 alpha subcomplex subunit 2 [K03946]
- NDUFA3 (308489475): NADH dehydrogenase (ubiquinone) 1 alpha subcomplex subunit 3 [K03947]
- NDUFA8 (308505206): NADH dehydrogenase (ubiquinone) 1 alpha subcomplex subunit 8 [K03952]
- NDUFA9 (308502102): NADH dehydrogenase (ubiquinone) 1 alpha subcomplex subunit 9 [K03953]
- NDUFAB1 (308493697): NADH dehydrogenase (ubiquinone) 1 alpha/beta subcomplex 1, acyl-carrier protein [K03955]
- NDUFB2 (308493017): NADH dehydrogenase (ubiquinone) 1 beta subcomplex subunit 2 [K03958]
- NDUFB3 (308499077): NADH dehydrogenase (ubiquinone) 1 beta subcomplex subunit 3 [K03959]
- NDUFB5 (308487027): NADH dehydrogenase (ubiquinone) 1 beta subcomplex subunit 5 [K03961]
- NDUFB8 (308508148): NADH dehydrogenase (ubiquinone) 1 beta subcomplex subunit 8 [K03964]
- NDUFB10 (308493884): NADH dehydrogenase (ubiquinone) 1 beta subcomplex subunit 10 [K03966]
- EGFR (308510177): epidermal growth factor receptor [K04361; EC 2.7.10.1]
- GRB2 (308489056): growth factor receptor-bound protein 2 [K04364]
- RAF1 (308507257): RAF proto-oncogene serine/threonine-protein kinase [K04366; EC 2.7.11.1]
- MAP2K2 (308508648): mitogen-activated protein kinase kinase 2 [K04369; EC 2.7.12.2]
- MAPK1 (308492400): mitogen-activated protein kinase 1/3 [K04371; EC 2.7.11.24]
- MAPK3 (308493891): mitogen-activated protein kinase 1/3 [K04371; EC 2.7.11.24]
- FOS (308497349): proto-oncogene protein c-fos [K04379]
- MAP3K5 (308496072): mitogen-activated protein kinase kinase kinase 5 [K04426; EC 2.7.11.25]
- MAP2K4 (308488652): mitogen-activated protein kinase kinase 4 [K04430; EC 2.7.12.2]
- LOC308490931 (308490931): mitogen-activated protein kinase kinase 4 [K04430; EC 2.7.12.2]
- MAP2K7 (308508808): mitogen-activated protein kinase kinase 7 [K04431; EC 2.7.12.2]
- MAPK9 (308491899): mitogen-activated protein kinase 8/9/10 (c-Jun N-terminal kinase) [K04440; EC 2.7.11.24]
- MAPK10 (308493796): mitogen-activated protein kinase 8/9/10 (c-Jun N-terminal kinase) [K04440; EC 2.7.11.24]
- MAPK8 (308508380): mitogen-activated protein kinase 8/9/10 (c-Jun N-terminal kinase) [K04440; EC 2.7.11.24]
- MAPK13 (308495952): p38 MAP kinase [K04441; EC 2.7.11.24]
- MAPK14 (308495953): p38 MAP kinase [K04441; EC 2.7.11.24]
- MAPK12 (308501737): p38 MAP kinase [K04441; EC 2.7.11.24]
- AKT2 (308490466): RAC serine/threonine-protein kinase [K04456; EC 2.7.11.1]
- AKT3 (308493304): RAC serine/threonine-protein kinase [K04456; EC 2.7.11.1]
- AKT1 (308497689): RAC serine/threonine-protein kinase [K04456; EC 2.7.11.1]
- MAP3K14 (308488453): mitogen-activated protein kinase kinase kinase 14 [K04466; EC 2.7.11.25]
- CHUK (308507894): inhibitor of nuclear factor kappa-B kinase subunit alpha [K04467; EC 2.7.11.10]
- NFKBIA (308497343): NF-kappa-B inhibitor alpha [K04734]
- RELA (308504232): transcription factor p65 [K04735]
- MET (308493087): proto-oncogene tyrosine-protein kinase Met [K05099; EC 2.7.10.1]
- HGF (308510175): hepatocyte growth factor [K05460]
- NFE2L2 (308498628): nuclear factor erythroid 2-related factor 2 [K05638]
- PTPN1 (308490832): tyrosine-protein phosphatase non-receptor type 1 [K05696; EC 3.1.3.48]
- PTPRJ (308504450): receptor-type tyrosine-protein phosphatase eta [K05698; EC 3.1.3.48]
- SRC (308490806): tyrosine-protein kinase Src [K05704; EC 2.7.10.2]
- LOC308503484 (308503484): voltage-dependent anion channel protein 1 [K05862]
- LOC308494791 (308494791): solute carrier family 25 (mitochondrial adenine nucleotide translocator), member 4/5/6/31 [K05863]
- SLC25A6 (308495378): solute carrier family 25 (mitochondrial adenine nucleotide translocator), member 4/5/6/31 [K05863]
- SLC25A5 (308495574): solute carrier family 25 (mitochondrial adenine nucleotide translocator), member 4/5/6/31 [K05863]
- SLC25A4 (308497002): solute carrier family 25 (mitochondrial adenine nucleotide translocator), member 4/5/6/31 [K05863]
- LOC308498553 (308498553): solute carrier family 25 (mitochondrial adenine nucleotide translocator), member 4/5/6/31 [K05863]
- SLC25A31 (308508740): solute carrier family 25 (mitochondrial adenine nucleotide translocator), member 4/5/6/31 [K05863]
- PRKCD (308507757): novel protein kinase C delta type [K06068; EC 2.7.11.13]
- PDPK1 (308493415): 3-phosphoinositide dependent protein kinase-1 [K06276; EC 2.7.11.1]
- ABL1 (308504874): abelson tyrosine-protein kinase 1 [K06619; EC 2.7.10.2]
- IKBKB (308497013): inhibitor of nuclear factor kappa-B kinase subunit beta [K07209; EC 2.7.11.10]
- IKBKG (308495469): inhibitor of nuclear factor kappa-B kinase subunit gamma [K07210]
- PTPN11 (308492214): tyrosine-protein phosphatase non-receptor type 11 [K07293; EC 3.1.3.48]
- LOC308501149 (308501149): tyrosine-protein phosphatase non-receptor type 11 [K07293; EC 3.1.3.48]
- CYP1A1 (308497537): cytochrome P450 family 1 subfamily A1 [K07408; EC 1.14.14.1]
- CYP1A2 (308497724): cytochrome P450 family 1 subfamily A2 [K07409; EC 1.14.14.1]
- CYP1B1 (308505707): cytochrome P450 family 1 subfamily B1 [K07410; EC 1.14.14.1]
- NRAS (308487838): GTPase NRas [K07828]
- CYBA (308489597): cytochrome b-245, alpha polypeptide [K08009]
- NCF2 (308487912): neutrophil cytosolic factor 2 [K08010]
- HIF1A (308497319): hypoxia-inducible factor 1 alpha [K08268]
- ARAF (308494660): A-Raf proto-oncogene serine/threonine-protein kinase [K08845; EC 2.7.11.1]
- ABL2 (308487645): abelson tyrosine-protein kinase 2 [K08887; EC 2.7.10.2]
- AHR (308510174): aryl hydrocarbon receptor [K09093]
- ARNT (308487495): aryl hydrocarbon receptor nuclear translocator [K09097]
- FOXO3 (308496287): forkhead box protein O3 [K09408]
- NDUFB11 (308494244): NADH dehydrogenase (ubiquinone) 1 beta subcomplex subunit 11 [K11351]
- NDUFA12 (308502868): NADH dehydrogenase (ubiquinone) 1 alpha subcomplex subunit 12 [K11352]
- LOC308492003 (308492003): NADH dehydrogenase (ubiquinone) 1 alpha subcomplex subunit 13 [K11353]
- NDUFA13 (308508736): NADH dehydrogenase (ubiquinone) 1 alpha subcomplex subunit 13 [K11353]
- LOC308494782 (308494782): voltage-dependent anion channel protein 2 [K15040]
- VDAC2 (308508437): voltage-dependent anion channel protein 2 [K15040]
- VDAC3 (308497015): voltage-dependent anion channel protein 3 [K15041]
- LOC308509224 (308509224): voltage-dependent anion channel protein 3 [K15041]
- NOX4 (308504364): NADPH oxidase 4 [K21423; EC 1.6.3.-]
- EPHX4 (308500290): epoxide hydrolase 4 [K22369; EC 3.3.-.-]

Name of this pathway: Chemical carcinogenesis - reactive oxygen species - Rhinolophus hipposideros (lesser horseshoe bat)
KEGG pathway rhii05208
Class: Human Diseases > Cancer: overview

It is well established that cancer is a multi-step process which involves initiation, promotion and progression. Chemical carcinogens can alter any of these processes to induce their carcinogenic effects. In the majority of instances, chemical carcinogens, directly or after xenobiotic metabolism, induce DNA damage and act in a 'genotoxic' manner. There is, however, a group of carcinogens that induce cancer via nongenotoxic mechanisms. The biochemical modes of action for nongenotoxic carcinogens are diverse, one example of which is induction of oxidative stress. Trace metals and organic xenobiotics are typical classes of environmental pollutants with prooxidant effects. Trace metals generate reactive oxygen species (ROS) depending on their ability to lose electrons and catalyze Haber Weiss and Fenton reactions. ROS are also generated due to induction of various cytochrome P450 isoenzymes during detoxification of chemical carcinogens. Increased ROS generation often has been linked to DNA damage that can lead to mutations and may, therefore, play an important role in the initiation and progression of multistage carcinogenesis. Besides causing DNA damage, ROS further induce multiple intracellular signaling pathways, notably NF-kappa B, JNK/SAPK/p38, as well as Erk/MAPK. These signaling routes can lead to transcriptional induction of target genes that could promote proliferation or confer apoptosis resistance to exposed cells.
